Pathway: Proteasome - Methanosarcina horonobensis
KEGG pathway mhor03050
Organism: Methanosarcina horonobensis (Prokaryotes > Archaea > Methanobacteriota > Methanosarcina)
Derived from the reference map by orthology, which does not show that the pathway is active here.
Class: Genetic Information Processing > Folding, sorting and degradation

[Genes]
* MSHOH_0393: Proteasome-activating AAA-ATPase (PAN), archaeal [K03420]
* MSHOH_0598: Proteasome-activating AAA-ATPase (PAN), archaeal [K03420]
* MSHOH_2689: Proteasome subunit alpha, archaeal [K03432; EC 3.4.25.1]
* MSHOH_0726: Proteasome subunit beta, archaeal [K03433; EC 3.4.25.1]
